4-chlorocatechol degradation in Paragemmobacter aquarius
Subsystem of Gemmobacter-aquarius (paromita98/RECONSTRUCTION-OF-GENOME-SCALE-METABOLIC-MODEL), a genome-scale metabolic model of Paragemmobacter aquarius. It holds 13 reactions and 1 gene.

1. 4-Carboxymethylenebut-2-en-4-olide lactonohydrolase (rxn02747_c0), EC 3.1.1.45
   H2O + 4-Carboxymethylenebut-2-en-4-olide -> H+ + Maleylacetate  (cytosol)

2. 3-oxoadipate:NAD+ oxidoreductase (rxn02141_c0), EC 1.3.1.32
   H+ + NADH + Maleylacetate -> NAD + 3-Oxoadipate  (cytosol)
   Genes: NZ_CP028918_1_301839_302882

3. 3-oxoadipate:NADP+ oxidoreductase (rxn02142_c0), EC 1.3.1.32
   H+ + NADPH + Maleylacetate -> NADP + 3-Oxoadipate  (cytosol)
   Genes: NZ_CP028918_1_301839_302882

4. 5-fluoromuconolactone lactonohydrolase (rxn07908_c0), EC 3.1.1.45
   H2O + 5-Fluoromuconolactone <-> 2 H+ + F- + Maleylacetate  (cytosol)

5. 4-fluoromuconolactone lactonohydrolase (rxn07909_c0), EC 3.1.1.45
   H2O + 4-Fluoromuconolactone <-> 2 H+ + F- + Maleylacetate  (cytosol)

6. Protoanemonin lactonohydrolase (rxn03800_c0), EC 3.1.1.45
   H2O + Protoanemonin -> H+ + cis-Acetylacrylate  (cytosol)

7. rxn03801 (rxn03801_c0), EC 3.1.1.45
   H2O + cis-2-Chlorodienelactone -> H+ + 2-Chloromaleylacetate  (cytosol)

8. 4-carboxymethylenebut-2-en-4-olide lactonohydrolase (rxn04650_c0), EC 3.1.1.45
   H2O + 2,5-Dichloro-carboxymethylenebut-2-en-4-olide -> H+ + 2,5-Dichloro-4-oxohex-2-enedioate  (cytosol)

9. 4-carboxymethylenebut-2-en-4-olide lactonohydrolase (rxn04653_c0), EC 3.1.1.45
   H2O + trans-4-Carboxymethylenebut-2-en-4-olide -> H+ + Maleylacetate  (cytosol)

10. 2,3,5-trichlorodienelactone lactonohydrolase (rxn15998_c0), EC 3.1.1.45
   H2O + 2,3,5-Trichlorodienelactone -> H+ + 2,3,5-Trichloromaleylacetate  (cytosol)

11. dienelactone hydrolase (rxn16082_c0), EC 3.1.1.45
   H2O + 3-Chloro-2-methyldienelactone -> H+ + 3-Chloro-2-methylmaleylacetate  (cytosol)

12. dienelactone hydrolase (rxn16084_c0), EC 3.1.1.45
   H2O + 2-Chloro-5-methyl-cis-dienelactone -> H+ + 2-Chloro-5-methylmaleylacetate  (cytosol)

13. maleylacetate reductase (rxn16086_c0), EC 1.3.1.32
   H+ + NADH + 5-Methylmaleylacetate -> NAD + 2-Methyl-3-oxoadipate  (cytosol)
   Genes: NZ_CP028918_1_301839_302882